A KEGG organism pathway
Organism: Nguyenibacter sp. L1 (Prokaryotes > Bacteria > Alphaproteobacteria > Nguyenibacter)
Genes are placed on KEGG's reference pathway by orthology. The organism may not use every step.

Reaction sequence 1 (genes listed for only part of it):
1. D-Glucose 1-phosphate => ADP-glucose. Reaction R00948. No gene is listed for this step.
2. ADP-glucose => Amylose. ADP-glucose + Amylose <=> ADP + Amylose (R02421, EC 2.4.1.21). Catalysed by starch synthase: glgA (QN315_08785).
3. Amylose <=> Starch (R02110, EC 2.4.1.18). Catalysed by 1,4-alpha-glucan branching enzyme: glgB (QN315_08780).
4. Starch => Maltodextrin. Starch + n H2O <=> (n+1) Maltodextrin (R11261, EC 3.2.1.68). Catalysed by isoamylase: glgX (QN315_08775).
5. Maltodextrin <=> 1-alpha-D-[(1->4)-alpha-D-Glucosyl](n-1)-alpha-D-glucopyranoside (R01824, EC 5.4.99.15). Catalysed by (1->4)-alpha-D-glucan 1-alpha-D-glucosylmutase: treY (QN315_08760).
6. 1-alpha-D-[(1->4)-alpha-D-Glucosyl](n-1)-alpha-D-glucopyranoside => alpha,alpha-Trehalose. 1-alpha-D-[(1->4)-alpha-D-Glucosyl](n-1)-alpha-D-glucopyranoside + H2O <=> alpha,alpha-Trehalose + Maltodextrin (R11256, EC 3.2.1.141). Catalysed by maltooligosyltrehalose trehalohydrolase: treZ (QN315_08770).

Further reactions:
  D-Glucose 1-phosphate => UDP-glucose. UTP + D-Glucose 1-phosphate <=> Diphosphate + UDP-glucose (R00289, EC 2.7.7.9). Catalysed by UTP--glucose-1-phosphate uridylyltransferase: galU (QN315_00915).
  Starch => D-Glucose 1-phosphate. Starch + Orthophosphate <=> Amylose + D-Glucose 1-phosphate (R02111, EC 2.4.1.1). Catalysed by glycogen phosphorylase: glgP (QN315_04920); 4-alpha-glucanotransferase: malQ (QN315_08765).
  D-Glucose => D-Glucose 6-phosphate. ATP + D-Glucose <=> ADP + D-Glucose 6-phosphate (R00299, EC 2.7.1.2). Catalysed by glucokinase: glk (QN315_19470).
  alpha,alpha-Trehalose => D-Glucose. alpha,alpha-Trehalose + H2O <=> 2 D-Glucose (R00010, EC 3.2.1.28). Catalysed by alpha,alpha-trehalase: treF (QN315_10535), treF (QN315_14890).
  D-Glucose 6-phosphate <=> D-Fructose 6-phosphate (R00771, EC 5.3.1.9). Catalysed by transaldolase / glucose-6-phosphate isomerase: QN315_08525.
  UDP-glucose + D-Glucose 6-phosphate => alpha,alpha'-Trehalose 6-phosphate. UDP-glucose + alpha-D-Glucose 6-phosphate <=> UDP + alpha,alpha'-Trehalose 6-phosphate (R02737, EC 2.4.1.15). Catalysed by trehalose 6-phosphate synthase: QN315_06305.
  alpha,alpha'-Trehalose 6-phosphate => alpha,alpha-Trehalose. alpha,alpha'-Trehalose 6-phosphate + H2O <=> alpha,alpha-Trehalose + Orthophosphate (R02778, EC 3.1.3.12). Catalysed by trehalose 6-phosphate phosphatase: otsB (QN315_06310).
  Cellobiose => D-Glucose. Cellobiose + H2O <=> 2 D-Glucose (R00306, EC 3.2.1.21). Catalysed by beta-glucosidase: QN315_03000, QN315_07250, QN315_09470.
  Cellulose => Cellodextrin. Cellulose + H2O <=> Cellulose + Cellodextrin (R11307, EC 3.2.1.4). Catalysed by endoglucanase: QN315_03670.
  Cellodextrin => Cellobiose + D-Glucose. Cellodextrin + (n-2) H2O <=> (n-2) D-Glucose + Cellobiose (R02887, EC 3.2.1.21). Catalysed by beta-glucosidase: QN315_03000, QN315_07250, QN315_09470.
  Cellodextrin <=> Cellobiose (R11308, EC 3.2.1.4). Catalysed by endoglucanase: QN315_03670.
  Maltose => D-Glucose. Maltose + H2O <=> 2 D-Glucose (R00028, EC 3.2.1.20). Catalysed by alpha-glucosidase: QN315_09450, QN315_13150.
  Maltose => D-Glucose + Amylose. Amylose + n D-Glucose <=> n Maltose (R05196, EC 2.4.1.25). Catalysed by 4-alpha-glucanotransferase: malQ.
  Dextrin => D-Glucose. Dextrin + H2O <=> D-Glucose + Dextrin (R01791, EC 3.2.1.10). Catalysed by oligo-1,6-glucosidase: QN315_08060, QN315_09355, QN315_13625.
  Sucrose => D-Glucose + D-Fructose. Sucrose + H2O <=> D-Fructose + D-Glucose (R00801, EC 3.2.1.10, 3.2.1.20). Catalysed by oligo-1,6-glucosidase: QN315_08060, QN315_09355, QN315_13625; alpha-glucosidase: QN315_09450, QN315_13150.
  D-Fructose => D-Fructose 6-phosphate. ATP + D-Fructose <=> ADP + D-Fructose 6-phosphate (R00760, EC 2.7.1.4). Catalysed by fructokinase: QN315_00450.
  Isomaltose => D-Glucose. Isomaltose + H2O <=> alpha-D-Glucose + D-Glucose (R01718, EC 3.2.1.10). Catalysed by oligo-1,6-glucosidase: QN315_08060, QN315_09355, QN315_13625.
  UDP-glucose => Cellulose. UDP-glucose + Cellulose <=> UDP + Cellulose (R02889, EC 2.4.1.12). Catalysed by cellulose synthase (UDP-forming): bcsA (QN315_02290).
  beta-D-Glucoside => D-Glucose. beta-D-Glucoside + H2O <=> D-Glucose + ROH (R03527, EC 3.2.1.21). Catalysed by beta-glucosidase: QN315_03000, QN315_07250, QN315_09470.

The pathway described above: Starch and sucrose metabolism - Nguyenibacter sp. L1
KEGG pathway ngu00500
Class: Metabolism > Carbohydrate metabolism
